L-lysine biosynthesis via DAP pathway in Roseburia porci

Class: Amino-acid biosynthesis. Proteins placed by automatic annotation (unreviewed entries).

Sub-pathway: (S)-tetrahydrodipicolinate from L-aspartate
Step 1 of 4: aspartate kinase (EC 2.7.2.4). Genes: FYJ75_06970 (A0A6L5YS58)
  L-aspartate + ATP = 4-phospho-L-aspartate + ADP [RHEA:23776]
Step 3 of 4: 4-hydroxy-tetrahydrodipicolinate synthase (EC 4.3.3.7). Genes: dapA (FYJ75_00435, A0A6L5YNA0), dapA (FYJ75_04535, A0A6L5YQ89)
  L-aspartate 4-semialdehyde + pyruvate = (2S,4S)-4-hydroxy-2,3,4,5-tetrahydrodipicolinate + H2O + H(+) [RHEA:34171]
Step 4 of 4: 4-hydroxy-tetrahydrodipicolinate reductase (EC 1.17.1.8). Genes: dapB (FYJ75_04530, A0A6L5YRF5)
  (S)-2,3,4,5-tetrahydrodipicolinate + NAD(+) + H2O = (2S,4S)-4-hydroxy-2,3,4,5-tetrahydrodipicolinate + NADH + H(+) [RHEA:35323]
  (S)-2,3,4,5-tetrahydrodipicolinate + NADP(+) + H2O = (2S,4S)-4-hydroxy-2,3,4,5-tetrahydrodipicolinate + NADPH + H(+) [RHEA:35331]

Sub-pathway: LL-2,6-diaminopimelate from (S)-tetrahydrodipicolinate (aminotransferase route)
Step 1 of 1: LL-diaminopimelate aminotransferase (EC 2.6.1.83). Genes: dapL (FYJ75_04565, A0A6L5YPT7)
  (2S,6S)-2,6-diaminopimelate + 2-oxoglutarate = (S)-2,3,4,5-tetrahydrodipicolinate + L-glutamate + H2O + H(+) [RHEA:23988]

Sub-pathway: DL-2,6-diaminopimelate from LL-2,6-diaminopimelate
Step 1 of 1: diaminopimelate epimerase (EC 5.1.1.7). Genes: dapF (FYJ75_00425, A0A6L5YMZ1)
  (2S,6S)-2,6-diaminopimelate = meso-2,6-diaminopimelate [RHEA:15393]
